EMBL GEMs Algoriphagus antarcticus DSM 15986: Galactose metabolism
Organism: Algoriphagus antarcticus DSM 15986
3 reactions and 1 gene.
The model file names no subsystems; reactions are grouped by the subsystem or pathway that their identifiers have in BiGG, VMH, KEGG or MetaCyc, so a group may be only a fragment of its pathway.

1. Galactose 1 phosphate uridylyltransferase, EC 2.7.7.64
   Alpha-D-Galactose 1-phosphate + H+ + UTP <=> Diphosphate + UDPgalactose  (cytosol)

2. Beta-glucuronidase (tryptophanyl)
   H2O + Tryptophanyl-beta-D-glucuronide => D-Glucuronate + H+ + L-Tryptophan  (cytosol)
   Genes: WP_086543783.1

3. Glucuronosyltransferase (tryptophanyl)
   L-Tryptophan + UDP-D-glucuronate <=> UDP + Tryptophanyl-beta-D-glucuronide  (cytosol)